Organism: Pseudoroseomonas cervicalis ATCC 49957. Proteins placed by automatic annotation (unreviewed entries).

Member: acyl phosphate:glycerol-3-phosphate acyltransferase (EC 2.3.1.275). Genes: plsY (HMPREF0731_3264, D5RQA2)
  an acyl phosphate + sn-glycerol 3-phosphate = a 1-acyl-sn-glycero-3-phosphate + phosphate [RHEA:34075]
Member: phosphate acyltransferase (EC 2.3.1.274). Genes: plsX (HMPREF0731_2988, D5RPH7)
  a fatty acyl-[ACP] + phosphate = an acyl phosphate + holo-[ACP] [RHEA:42292]

Pathway: phospholipid metabolism (lipid metabolism) in Pseudoroseomonas cervicalis ATCC 49957.
